Polypeptide chain elongation in Siphonobacter curvatus

Class: Protein biosynthesis. Proteins placed by automatic annotation (unreviewed entries).

Other members. Genes: efp (C5O19_17890, A0A2S7IIT1)
